Coenzyme F420 biosynthesis in Natrialba chahannaoensis JCM 10990

Class: Cofactor biosynthesis. Proteins placed by automatic annotation (unreviewed entries).

Member: coenzyme F420-0:L-glutamate ligase (EC 6.3.2.31); coenzyme F420-1:gamma-L-glutamate ligase (EC 6.3.2.34). Genes: cofE (C482_05746, M0AUT7)
  oxidized coenzyme F420-0 + GTP + L-glutamate = oxidized coenzyme F420-1 + GDP + phosphate + H(+) [RHEA:30555]
  oxidized coenzyme F420-1 + GTP + L-glutamate = oxidized coenzyme F420-2 + GDP + phosphate + H(+) [RHEA:30523]
Member: 2-phospho-L-lactate guanylyltransferase (EC 2.7.7.68). Genes: cofC (C482_18802, M0A918)
  (2S)-2-phospholactate + GTP + H(+) = (2S)-lactyl-2-diphospho-5'-guanosine + diphosphate [RHEA:63424]
Member: 2-phospho-L-lactate transferase (EC 2.7.8.28). Genes: cofD (C482_07971, M0AUS6)
  (2S)-lactyl-2-diphospho-5'-guanosine + 7,8-didemethyl-8-hydroxy-5-deazariboflavin = oxidized coenzyme F420-0 + GMP + H(+) [RHEA:63444]
